Organism: Desulfomicrobium norvegicum. Proteins placed by automatic annotation (unreviewed entries).

Other members. Genes: efp (SAMN05421830_11386, A0A8G2C591)

Pathway: polypeptide chain elongation (protein biosynthesis) in Desulfomicrobium norvegicum.
